4-hydroxyphenylpyruvate biosynthesis

Organism: Volvox carteri
Source: VcarteriCyc enzyme list, placed on PMN pathways by enzyme name (computationally predicted pathway/genome database)

Steps:
1. L-tyrosine + 2-oxoglutarate <=> 3-(4-hydroxyphenyl)pyruvate + L-glutamate (EC 2.6.1.1, 2.6.1.57, 2.6.1.5, 2.6.1.27; TYROSINE-AMINOTRANSFERASE-RXN)
   enzyme: tyrosine aminotransferase, encoded by Vocar.0001s0411

Genes (1): Vocar.0001s0411

Identifier: PWY-5886
Synonyms: 4-hydroxyphenylpyruvic acid biosynthesis
Pathway class: Aromatic Compound Biosynthesis
Part of: superpathway of plastoquinol biosynthesis
Evidence in the reference record: computational

Summary (from the reference record of this pathway):
The conversion of L-tyrosine to 3-(4-hydroxyphenyl)pyruvate by an aminotransferase is a common reaction, found in most organisms. In some organisms it is part of degradative pathways (as in L-tyrosine degradation I) while in others it is part of biosynthetic pathways (as in plastoquinol-9 biosynthesis I). 3-(4-hydroxyphenyl)pyruvate is an central precursor, which is used for the synthesis of primary metabolites such as plastoquinone-9 and vitamin E, both important quinones found in all oxygenic photosynthetic organisms, as well as secondary metabolites, such as rosmarinate.
